Enzyme: Cdkn3
Organism: Mus musculus (translated from human by orthology)
Modification: dephosphorylation
Protein name: Cyclin-dependent kinase inhibitor 3

Substrates and sites (the sources may list a subunit or partner of the modifying enzyme):
1. Cdk2: Thr160 [DEPOD, SIGNOR; PMID 11463386, 15530371, 7569954]